Organism: Luteimonas chenhongjianii 100111, genome GCF_002327105.1 (Gammaproteobacteria); 6 of 11 orthologous groups of one pathway present.

- ThiC, 4-amino-2-methyl-5-hydroxymethylpyrimidine (HMP) synthase ThiC (COG0422; EC 4.1.99.17): CNR27_RS01020 (WP_096296536.1, 625 aa)
- ThiD, Hydroxymethylpyrimidine/phosphomethylpyrimidine kinase (COG0351; EC 2.7.1.49;EC 2.7.4.7): CNR27_RS06735 (WP_096297497.1, 270 aa)
- ThiS, Sulfur carrier protein ThiS (COG2104): CNR27_RS13865 (WP_096299684.1, 66 aa)
- ThiE, Thiamine monophosphate synthase (COG0352; EC 2.5.1.3): CNR27_RS01505 (WP_096296613.1, 209 aa), CNR27_RS05315 (WP_096297257.1, 315 aa)
- ThiG, Thiazole synthase ThiGH, ThiG subunit (COG2022; EC 2.8.1.10): CNR27_RS13870 (WP_096299686.1, 265 aa)
- ThiL, Thiamine monophosphate kinase (COG0611; EC 2.7.4.16): CNR27_RS05200 (WP_096297240.1, 318 aa)
Not found in this genome: ThiI (COG0301), ThiH (COG1060), ThiM (COG2145), ThiN (COG1564), ThiR (COG1992)

Pathway or system: Thiamine biosynthesis.
